Oxidative phosphorylation - Chryseobacterium gotjawalense
KEGG pathway chrc00190
Organism: Chryseobacterium gotjawalense (Prokaryotes > Bacteria > Bacteroidota > Chryseobacterium)
Genes are placed on KEGG's reference pathway by orthology. The organism may not use every step.
Class: Metabolism > Energy metabolism

Genes:
  QGN23_05970: NADH-quinone oxidoreductase subunit
  QGN23_05975: NADH-quinone oxidoreductase subunit
  QGN23_05980: NADH-quinone oxidoreductase subunit

Modules complete in this genome:
  Cytochrome c oxidase, cbb3-type (M00156)
  F-type ATPase, prokaryotes and chloroplasts (M00157)
